Organism: Trifolium pratense
Source: MapMan bin assignment (PLAZA 5.0)

3-hydroxyisobutyrate dehydrogenase (1):
TPR.G26338

Methylmalonate-semialdehyde dehydrogenase (2):
TPR.G16887, TPR.G9502

MapMan bin: Amino acid metabolism > degradation > branched-chain amino acid > valine
Identifier: 4.2.7.6
Parent bin: Amino acid metabolism > degradation > branched-chain amino acid
Child terms with annotated genes: Amino acid metabolism > degradation > branched-chain amino acid > valine > 3-hydroxyisobutyrate dehydrogenase (1); Amino acid metabolism > degradation > branched-chain amino acid > valine > methylmalonate-semialdehyde dehydrogenase (2)
